1-deoxy-D-xylulose 5-phosphate biosynthesis in Siminovitchia fortis

Class: Metabolic intermediate biosynthesis. Proteins placed by automatic annotation (unreviewed entries).

Sub-pathway: 1-deoxy-D-xylulose 5-phosphate from D-glyceraldehyde 3-phosphate and pyruvate
Step 1 of 1: 1-deoxy-D-xylulose-5-phosphate synthase (EC 2.2.1.7). Genes: dxs (D4N35_000610, A0A443J3Q8)
  D-glyceraldehyde 3-phosphate + pyruvate + H(+) = 1-deoxy-D-xylulose 5-phosphate + CO2 [RHEA:12605]
